Organism: Tistrella mobilis KA081020-065, genome GCF_000264455.2 (Alphaproteobacteria); 10 of 11 orthologous groups of one pathway present.

- MurA, UDP-N-acetylglucosamine enolpyruvyl transferase (COG0766; EC 2.5.1.7): TMO_RS05035 (WP_014744518.1, 429 aa)
- MurB, UDP-N-acetylmuramate dehydrogenase (COG0812; 1.3.1.98): TMO_RS24985 (WP_014747838.1, 336 aa)
- MurC, UDP-N-acetylmuramate-alanine ligase (COG0773; EC 6.3.2.8): TMO_RS24990 (WP_014747839.1, 474 aa)
- MurD, UDP-N-acetylmuramoylalanine-D-glutamate ligase (COG0771; EC 6.3.2.9): TMO_RS25005 (WP_014747842.1, 488 aa)
- MurE, UDP-N-acetylmuramyl tripeptide synthase (COG0769; EC 6.3.2.13): TMO_RS25020 (WP_014747845.1, 490 aa)
- MurF, UDP-N-acetylmuramyl pentapeptide synthase (COG0770; EC 6.3.2.10): TMO_RS25015 (WP_014747844.1, 485 aa)
- Rfe, UDP-N-acetylmuramyl pentapeptide phosphotransferase/UDP-N-acetylglucosamine-1-phosphate transferase (COG0472; EC 2.7.8.13): TMO_RS25010 (WP_014747843.1, 362 aa)
- MurG, UDP-N-acetylglucosamine:LPS N-acetylglucosamine transferase (COG0707; EC 2.4.1.227): TMO_RS24995 (WP_014747840.1, 407 aa)
- DdlA, D-alanine-D-alanine ligase (COG1181; EC 6.3.2.4): TMO_RS12600 (WP_145978130.1, 594 aa), TMO_RS24980 (WP_014747837.1, 304 aa)
- Alr, Alanine racemase (COG0787; EC 5.1.1.1): TMO_RS01115 (WP_014743735.1, 388 aa), TMO_RS09420 (WP_014745391.1, 408 aa)
Not found in this genome: MurI (COG0796)

Pathway or system: Mureine biosynthesis.
